Organism: Homo sapiens
Evidence: text mining, prediction, high-throughput screens or automatic expansion of pathway diagrams; not curated as such by hand

Text-mined or predicted regulation:
Transcription factors without a cited paper, each regulates transcription of [this gene product]: FOXA1, STAT1 [PAZAR, DoRothEA confidence D]

Intercellular roles and location: adhesion, cell adhesion, cell surface, plasma membrane, plasma membrane transmembrane, transmembrane

Target: PCDH11X
Identifier: Q9BZA7
Protein name: Protocadherin-11 X-linked